XMP biosynthesis via salvage pathway in Planococcus citreus

Class: Purine metabolism. Proteins placed by automatic annotation (unreviewed entries).

Sub-pathway: XMP from xanthine
Step 1 of 1: xanthine phosphoribosyltransferase (EC 2.4.2.22). Genes: xpt (DFR62_2674, A0A497YGR9)
  XMP + diphosphate = xanthine + 5-phospho-alpha-D-ribose 1-diphosphate [RHEA:10800]
